L-tryptophan biosynthesis in Blautia liquoris

Class: Amino-acid biosynthesis. Proteins placed by automatic annotation (unreviewed entries).

Sub-pathway: L-tryptophan from chorismate
Step 2 of 5: anthranilate phosphoribosyltransferase (EC 2.4.2.18). Genes: trpD (INP51_05290, A0A7M2RLX7)
  N-(5-phospho-beta-D-ribosyl)anthranilate + diphosphate = 5-phospho-alpha-D-ribose 1-diphosphate + anthranilate [RHEA:11768]
Step 3 of 5: phosphoribosylanthranilate isomerase (EC 5.3.1.24). Genes: trpF (INP51_05300, A0A7M2RK41)
  N-(5-phospho-beta-D-ribosyl)anthranilate = 1-(2-carboxyphenylamino)-1-deoxy-D-ribulose 5-phosphate [RHEA:21540]
Step 4 of 5: indole-3-glycerol-phosphate synthase (EC 4.1.1.48). Genes: trpC (INP51_05295, A0A7M2RJ64)
  1-(2-carboxyphenylamino)-1-deoxy-D-ribulose 5-phosphate + H(+) = (1S,2R)-1-C-(indol-3-yl)glycerol 3-phosphate + CO2 + H2O [RHEA:23476]
Step 5 of 5: tryptophan synthase (EC 4.2.1.20). Genes: trpA (INP51_05310, A0A7M2RJ61), trpB (INP51_05305, A0A7M2RJ85)
  (1S,2R)-1-C-(indol-3-yl)glycerol 3-phosphate + L-serine = D-glyceraldehyde 3-phosphate + L-tryptophan + H2O [RHEA:10532]
